UDP-N-acetyl-alpha-D-glucosamine biosynthesis in Rahnella contaminans

Class: Nucleotide-sugar biosynthesis. Proteins placed by automatic annotation (unreviewed entries).

Sub-pathway: UDP-N-acetyl-alpha-D-glucosamine from N-acetyl-alpha-D-glucosamine 1-phosphate
Step 1 of 1: UDP-N-acetylglucosamine diphosphorylase (EC 2.7.7.23); glucosamine-1-phosphate N-acetyltransferase (EC 2.3.1.157). Genes: glmU (GW579_17355, A0A6M2B9B6)
  N-acetyl-alpha-D-glucosamine 1-phosphate + UTP + H(+) = UDP-N-acetyl-alpha-D-glucosamine + diphosphate [RHEA:13509]
  alpha-D-glucosamine 1-phosphate + acetyl-CoA = N-acetyl-alpha-D-glucosamine 1-phosphate + CoA + H(+) [RHEA:13725]
